# beta-Alanine metabolism - Microbacterium aurantiacum
KEGG pathway mcw00410
Organism: Microbacterium aurantiacum (Prokaryotes > Bacteria > Actinomycetota > Microbacterium)
Projected from a reference pathway through KEGG orthologs, so not all of it need apply to this organism.
Only part of this genome's gene assignments is listed here.
Class: Metabolism > Metabolism of other amino acids

## Reactions
Propanoyl-CoA <=> Propenoyl-CoA. Propanoyl-CoA + Oxygen <=> Propenoyl-CoA + Hydrogen peroxide (R12356, EC 1.3.3.6). Catalysed by acyl-CoA oxidase: A8L33_04675.
Propenoyl-CoA <=> 3-Hydroxypropionyl-CoA. 3-Hydroxypropionyl-CoA <=> Propenoyl-CoA + H2O (R03045, EC 4.2.1.17). Catalysed by enoyl-CoA hydratase: A8L33_02120.
3-Oxopropanoate => Acetyl-CoA. 3-Oxopropanoate + CoA + NAD+ <=> Acetyl-CoA + CO2 + NADH + H+ (R00705, EC 1.2.1.18, 1.2.1.27). Catalysed by malonate-semialdehyde dehydrogenase (acetylating) / methylmalonate-semialdehyde dehydrogenase: A8L33_05425.
3-Oxopropanoate => Acetyl-CoA. 3-Oxopropanoate + CoA + NADP+ <=> Acetyl-CoA + CO2 + NADPH + H+ (R00706, EC 1.2.1.18). Catalysed by malonate-semialdehyde dehydrogenase (acetylating) / methylmalonate-semialdehyde dehydrogenase: A8L33_05425.
beta-Alanine <=> 3-Oxopropanoate. beta-Alanine + 2-Oxoglutarate <=> 3-Oxopropanoate + L-Glutamate (R00908, EC 2.6.1.19, 2.6.1.55). Catalysed by 4-aminobutyrate aminotransferase / (S)-3-amino-2-methylpropionate transaminase / 5-aminovalerate transaminase: A8L33_00215; taurine---2-oxoglutarate transaminase: A8L33_05420.
beta-Alanine => Pantothenate. ATP + (R)-Pantoate + beta-Alanine <=> AMP + Diphosphate + Pantothenate (R02473, EC 6.3.2.1). Catalysed by pantoate--beta-alanine ligase: A8L33_00935.
5,6-Dihydrouracil <=> 3-Ureidopropionate. 5,6-Dihydrouracil + H2O <=> 3-Ureidopropionate (R02269, EC 3.5.2.2). Catalysed by dihydropyrimidinase: A8L33_05650.
3-Ureidopropionate <=> beta-Alanine. 3-Ureidopropionate + H2O <=> beta-Alanine + CO2 + Ammonia (R00905, EC 3.5.1.6). Catalysed by beta-ureidopropionase: A8L33_05655.
